Carbon fixation pathways in prokaryotes in Plasmodium cynomolgi strain B
Subsystem of Path2Models BMID000000142117, a genome-scale metabolic model of Plasmodium cynomolgi strain B. It holds 14 reactions and 22 genes.
The model assigns no subsystems; reactions are grouped by the KEGG pathway of their KEGG reaction, so a group may be only a fragment of its pathway. Arrows are two-way because the pipeline did not curate directions.

reaction | equation | compartment | EC | gene rule | PMID
Succinate:CoA ligase (ADP-forming) | ADP + phosphate + succinyl-CoA(5-) <=> CoA + succinate(2-) + ATP | intracellular | 6.2.1.4, 6.2.1.5 | PCYB_091540 or PCYB_132710 | -
Succinate:(acceptor) oxidoreductase | H(+) + succinate(2-) + FAD <=> H(+) + FADH2 + fumarate(2-) | intracellular | 1.3.5.1, 1.3.99.1 | PCYB_062870 or PCYB_143960 | -
(S)-malate hydro-lyase (fumarate-forming) | H2O + fumarate(2-) <=> (S)-malate | intracellular | 4.2.1.2 | PCYB_073490 | -
isocitrate hydro-lyase (cis-aconitate-forming) | H2O + cis-aconitate(3-) <=> isocitrate(3-) | intracellular | 4.2.1.3 | PCYB_122150 | -
Isocitrate:NADP+ oxidoreductase (decarboxylating) | CO(2) + 2-oxoglutarate + NADPH <=> NADP(+) + isocitrate(3-) | intracellular | 1.1.1.42 | PCYB_121800 | -
citrate hydro-lyase (cis-aconitate-forming) | H2O + cis-aconitate(3-) <=> citrate | intracellular | 4.2.1.3, 4.2.1.4 | PCYB_122150 | -
acetyl-CoA:oxaloacetate C-acetyltransferase [(pro-S)-carboxymethyl-forming, ADP-phosphorylating] | CoA + citrate + ATP <=> acetyl-CoA(4-) + oxaloacetate + ADP + phosphate | intracellular | 2.3.3.8, 4.1.3.6 | PCYB_061680 | -
Acetate:CoA ligase (AMP-forming) | diphosphate(3-) + AMP + acetyl-CoA(4-) <=> CoA + acetate + ATP | intracellular | 6.2.1.1 | PCYB_113020 | -
Acetyl-CoA:acetyl-CoA C-acetyltransferase | CoA + acetoacetyl-CoA(4-) <=> 2 acetyl-CoA(4-) | intracellular | 2.3.1.16, 2.3.1.9 | PCYB_126420 | -
Acetyl-CoA:carbon-dioxide ligase (ADP-forming) | H(+) + malonyl-CoA(5-) + ADP + phosphate <=> acetyl-CoA(4-) + ATP + bicarbonate | intracellular | 6.4.1.2 | PCYB_124540 | -
pyruvate:ferredoxin 2-oxidoreductase (CoA-acetylating) | H(+) + CO(2) + reduced ferredoxin + acetyl-CoA(4-) <=> CoA + oxidized ferredoxin + pyruvate | intracellular | 1.2.7.-, 1.2.7.1 | PCYB_052600 or PCYB_061510 or PCYB_093050 or PCYB_126870 or PCYB_145780 | -
2-oxoglutarate:ferredoxin oxidoreductase (decarboxylating) | 2 H(+) + CO(2) + 2 reduced ferredoxin + succinyl-CoA(5-) <=> CoA + 2 oxidized ferredoxin + 2-oxoglutarate | intracellular | 1.2.7.3 | PCYB_052050 or PCYB_052600 or PCYB_142990 or PCYB_145780 | -
ATP:pyruvate,water phosphotransferase | H2O + pyruvate + ATP <=> 2 H(+) + AMP + phosphoenolpyruvate + phosphate | intracellular | 2.7.9.2 | PCYB_063070 or PCYB_113120 | -
phosphate:oxaloacetate carboxy-lyase (adding phosphate;phosphoenolpyruvate-forming) | H(+) + oxaloacetate + phosphate <=> CO(2) + H2O + phosphoenolpyruvate | intracellular | 4.1.1.31 | PCYB_133190 or PCYB_122090 | -